Arabinogalactan biosynthesis - Mycobacterium - Chryseobacterium bernardetii
KEGG pathway cben00572
Organism: Chryseobacterium bernardetii (Prokaryotes > Bacteria > Bacteroidota > Chryseobacterium)
Genes are placed on KEGG's reference pathway by orthology. The organism may not use every step.
Class: Metabolism > Glycan biosynthesis and metabolism

Just like lipoarabinomannan (map00571), arabinogalactan (AG) is a major heteropolysaccharide found on the mycobacterium cell wall. AG consists of a linear galactan chain of galactofuranosyl (Galf) residues covalently connected to peptidoglycan (PG), with branches of three similar arabinan chains comprising arabinofuranosyl (Araf) residues. The non-reducing ends of arabinans are often covalently attached to the long fatty acids of mycolic acids. Thus, the covalently linked network of PG and mycolylated AG, termed the mycolyl-arabinogalactan-peptidoglycan (mAGP) complex, forms an exceptionally robust cell wall and provides a permeability barrier to antibiotics.

Reactions:
Decaprenol phosphate + UDP-N-acetyl-D-glucosamine => GlcNAc-pyrophosphoryldecaprenol. UDP-N-acetyl-D-glucosamine + Decaprenol phosphate <=> UMP + GlcNAc-pyrophosphoryldecaprenol (R12075, EC 2.7.8.35). Catalysed by UDP-GlcNAc:undecaprenyl-phosphate/decaprenyl-phosphate GlcNAc-1-phosphate transferase: EG339_03900.
GlcNAc-pyrophosphoryldecaprenol + dTDP-L-rhamnose => Rhamnosyl-N-acetyl-glucosaminyl-decaprenyl diphosphate. dTDP-L-rhamnose + GlcNAc-pyrophosphoryldecaprenol <=> dTDP + Rhamnosyl-N-acetyl-glucosaminyl-decaprenyl diphosphate (R12077, EC 2.4.1.289). Catalysed by N-acetylglucosaminyl-diphospho-decaprenol L-rhamnosyltransferase: EG339_07250, EG339_07275.
